A KEGG organism pathway
Organism: Protaetiibacter larvae (Prokaryotes > Bacteria > Actinomycetota > Protaetiibacter)
Genes are placed on KEGG's reference pathway by orthology. The organism may not use every step.

[Reactions]
Daidzin => Daidzein. Daidzin + H2O <=> Daidzein + beta-D-Glucose (R13051, EC 3.2.1.21). Catalysed by beta-glucosidase: FLP23_06890, FLP23_10505; beta-glucosidase: FLP23_01055, FLP23_02305, FLP23_10475.
Genistin => Genistein. Genistin + H2O <=> Genistein + beta-D-Glucose (R13052, EC 3.2.1.21). Catalysed by beta-glucosidase: FLP23_06890, FLP23_10505; beta-glucosidase: FLP23_01055, FLP23_02305, FLP23_10475.
Isoquercitrin => Quercetin. Isoquercitrin + H2O <=> Quercetin + beta-D-Glucose (R13065, EC 3.2.1.21). Catalysed by beta-glucosidase: FLP23_06890, FLP23_10505; beta-glucosidase: FLP23_01055, FLP23_02305, FLP23_10475.
Naringenin 7-O-beta-D-glucoside => Naringenin. Naringenin 7-O-beta-D-glucoside + H2O <=> Naringenin + beta-D-Glucose (R13081, EC 3.2.1.21). Catalysed by beta-glucosidase: FLP23_06890, FLP23_10505; beta-glucosidase: FLP23_01055, FLP23_02305, FLP23_10475.

This pathway is Degradation of flavonoids - Protaetiibacter larvae.
KEGG pathway lyk00946
Class: Metabolism > Biosynthesis of other secondary metabolites
